Lipid metabolism > glycerolipid biosynthesis > cardiolipin > cardiolipin synthase
Allium sativum, MapMan bin assignment (PLAZA 5.0)

Identifier: 5.2.8.1
Parent bin: Lipid metabolism > glycerolipid biosynthesis > cardiolipin

Genes assigned to this bin (2):
- Asa2G00481
- Asa5G05892
